Organism: Caldimonas brevitalea. Proteins placed by automatic annotation (unreviewed entries).

Member: UDP-glucose 4-epimerase (EC 5.1.3.2). Genes: galE (AAW51_1242, A0A0G3BIV7)
  UDP-alpha-D-glucose = UDP-alpha-D-galactose [RHEA:22168]

Pathway: galactose metabolism (carbohydrate metabolism) in Caldimonas brevitalea.
